One subsystem of Fumigatus_GEM (panAsp-GEM), a genome-scale metabolic model of Aspergillus fumigatus: 3 reactions and 2 genes.
The model file names no subsystems; reactions are grouped by the subsystem or pathway that their identifiers have in BiGG, VMH, KEGG or MetaCyc, so a group may be only a fragment of its pathway.

1. thiosulfate:cyanide sulfurtranserase, EC 2.8.1.1
   thiosulfate + CN- <-> thiocyanate + sulfite  (nucleus)
   Genes: AFUA_7G01370 or AFUA_8G01800
   Rhea 16884; KEGG R01931

2. thiosulfate:cyanide sulfurtranserase, EC 2.8.1.1
   thiosulfate + CN- <-> thiocyanate + sulfite  (cytoplasm)
   Genes: AFUA_7G01370 or AFUA_8G01800
   Rhea 16884; KEGG R01931

3. thiosulfate:cyanide sulfurtranserase, EC 2.8.1.1
   CN- + thiosulfate <-> thiocyanate + sulfite  (mitochondrion)
   Genes: AFUA_7G01370 or AFUA_8G01800
   Rhea 16884; KEGG R01931

Genes: AFUA_7G01370, AFUA_8G01800

Subsystem: Sulfite metabolism